Organism: Phyllostachys edulis
Source: MosobambooCyc enzyme list, placed on PMN pathways by enzyme name (computationally predicted pathway/genome database)

Reactions in order:
1. L-glutamate + H+ => 4-aminobutanoate + CO2 (EC 4.1.1.15)
   enzyme: glutamate decarboxylase A, encoded by PH02Gene19111, PH02Gene19287, PH02Gene25132, PH02Gene17709, PH02Gene12466, PH02Gene18081, PH02Gene23450, PH02Gene26392, PH02Gene22785, PH02Gene18377, PH02Gene30597, PH02Gene02159, PH02Gene02162, PH02Gene16329, PH02Gene47461, PH02Gene34685

Genes (16): PH02Gene19111, PH02Gene19287, PH02Gene25132, PH02Gene17709, PH02Gene12466, PH02Gene18081, PH02Gene23450, PH02Gene26392, PH02Gene22785, PH02Gene18377, PH02Gene30597, PH02Gene02159, PH02Gene02162, PH02Gene16329, PH02Gene47461, PH02Gene34685

The pathway described above is: L-glutamate degradation IX (via 4-aminobutanoate)

Identifier: PWY0-1305
Synonyms: glutamate dependent acid resistance; L-glutamate degradation IX (via 4-aminobutyrate)
Pathway class: Acid Resistance; L-glutamate Degradation
Evidence in the reference record: experimental
